Organism: Escherichia coli O127:H6 str. E2348/69. Proteins placed by automatic annotation (unreviewed entries).

Sub-pathway: 5-phospho-alpha-D-ribose 1-diphosphate from D-ribose 5-phosphate (route I)
Step 1 of 1: ribose-phosphate diphosphokinase (EC 2.7.6.1). Genes: prs (E2348C_1330, B7UQ95)
  D-ribose 5-phosphate + ATP = 5-phospho-alpha-D-ribose 1-diphosphate + AMP + H(+) [RHEA:15609]

Sub-pathway: 5-phospho-alpha-D-ribose 1-diphosphate from D-ribose 5-phosphate (route II)
Step 3 of 3: ribose 1,5-bisphosphate phosphokinase (EC 2.7.4.23). Genes: phnN (E2348C_4423, B7UPR8)
  alpha-D-ribose 1,5-bisphosphate + ATP = 5-phospho-alpha-D-ribose 1-diphosphate + ADP [RHEA:20109]

Pathway: 5-phospho-alpha-D-ribose 1-diphosphate biosynthesis (metabolic intermediate biosynthesis) in Escherichia coli O127:H6 str. E2348/69.
